One subsystem of EMBL GEMs Kitasatospora setae KM 6054, a genome-scale metabolic model of Kitasatospora setae KM 6054: 6 reactions and 5 genes.
The model file names no subsystems; reactions are grouped by the subsystem or pathway that their identifiers have in BiGG, VMH, KEGG or MetaCyc, so a group may be only a fragment of its pathway.

reaction | equation | compartment | EC | gene rule | PMID
3-hydroxyacyl-CoA dehydratase (3-hydroxyisobutyryl-CoA) (mitochondria) | H2O + 2-Methylprop-2-enoyl-CoA => (S)-3-Hydroxyisobutyryl-CoA | cytosol | 4.2.1.17 | - | -
2 Methylprop 2 enoyl CoA  2 Methylbut 2 enoyl CoA | H2O + Trans-2-Methylbut-2-enoyl-CoA <=> (S)-3-Hydroxy-2-methylbutyryl-CoA | cytosol | 4.2.1.17 | WP_014138757.1 | -
3 hydroxyacyl CoA dehydrogenase  2 Methylacetoacetyl CoA | NAD+ + (S)-3-Hydroxy-2-methylbutyryl-CoA <=> H+ + NADH + 2-Methyl-3-acetoacetyl-CoA | cytosol | 1.1.1.35 | - | -
2-Methylacetyl-CoA thiolase | CoA + 2-Methyl-3-acetoacetyl-CoA => Acetyl-CoA + Propanoyl-CoA | cytosol | 2.3.1.9 | - | -
2-oxoisovalerate dehydrogenase (acylating; 3-methyl-2-oxobutanoate) | 3-Methyl-2-oxobutanoate + CoA + NAD+ => CO2 + NADH + Isobutyryl-CoA | cytosol | 1.2.1.25 | WP_014135356.1 and WP_014139785.1 and WP_033257704.1 and WP_033259635.1 | -
2-oxoisovalerate dehydrogenase (acylating; 3-methyl-2-oxopentanoate) | (S)-3-Methyl-2-oxopentanoate + CoA + NAD+ => CO2 + NADH + 2-Methylbutanoyl-CoA | cytosol | 1.2.1.25 | WP_014135356.1 and WP_014139785.1 and WP_033257704.1 and WP_033259635.1 | -

Subsystem: Valine, leucine and isoleucine degradation